Mevalonate pathway

Organism: Amborella trichopoda
Source: Plant Reactome R-ATR-1119615; GO: isoprenoid biosynthetic process (GO:0008299)

Inferred computationally, by protein orthology, from the curated rice pathway; names of forms and residue numbers follow that pathway's proteins.

Parent pathway: Secondary metabolism

Steps, following the curated links (steps without a link are placed after those that make their inputs):

Step 1: Acetyl-CoA C-acetyltransferase
2 Ac-CoA -> ACA-CoA + CoA-SH
Takes place in: cytosol
Catalysed by: LOC18447616, acetyl-CoA C-acetyltransferase activity (EC 2.3.1.9)
Where:
  Ac-CoA = acetyl-CoA(4-)
  ACA-CoA = acetoacetyl-CoA(4-)
  CoA-SH = coenzyme A(4-)
Leads to: step 2

Step 2: Hydroxymethylglutaryl-CoA synthase
ACA-CoA + Ac-CoA + H2O -> bHMG-CoA + CoA-SH
Takes place in: cytosol
Catalysed by: HMGS, hydroxymethylglutaryl-CoA synthase activity (EC 2.3.3.10)
Where:
  bHMG-CoA = (3S)-3-hydroxy-3-methylglutaryl-CoA(5-)
Leads to: step 3

Step 3: Hydroxymethylglutaryl-CoA reductase (NADPH)
bHMG-CoA + 2 NADPH -> CoA-SH + 2 NADP+ + (R)-mevalonate
Takes place in: cytosol
Catalysed by: LOC18439724, hydroxymethylglutaryl-CoA reductase (NADPH) activity (EC 1.1.1.34)
Where:
  (R)-mevalonate = mevalonic acid
Leads to: step 4

Step 4: mevalonate kinase
(R)-mevalonate + ATP -> MVA5P + ADP
Takes place in: cytosol
Catalysed by: MK, mevalonate kinase activity (EC 2.7.1.36)
Where:
  MVA5P = (R)-5-phosphonatomevalonate(3-)

Step 5: diphosphomevalonate decarboxylase
MVA5PP + ATP -> Pi + CO2 + ADP + IPPP
Takes place in: cytosol
Catalysed by: LOC18426917, diphosphomevalonate decarboxylase activity (EC 4.1.1.33)
Where:
  MVA5PP = (R)-5-diphosphonatomevalonate(4-)
  IPPP = isopentenyl diphosphate(3-)
Leads on, in another pathway, to: Isopentenyl-diphosphate delta-isomerase (in Methylerythritol phosphate pathway)

Step 6: isopentenyl-diphosphate delta-isomerase
IPPP -> DMAPP
Takes place in: plastid stroma
Catalysed by: LOC18430011, isopentenyl-diphosphate delta-isomerase activity (EC 5.3.3.2)
Where:
  DMAPP = prenyl diphosphate
Follows, from another pathway: 1-hydroxy-2-methyl-2-(E)-butenyl 4-diphosphate+NAD(P)H+H+->delta3-isopentenyl-PP+NAD(P)++H2O (in Methylerythritol phosphate pathway)

Members (6): HMGS, LOC18426917, LOC18430011, LOC18439724, LOC18447616, MK